# Carbon fixation pathways in prokaryotes - Rahnella aceris Y9602
KEGG pathway rah00720
Organism: Rahnella aceris Y9602 (Prokaryotes > Bacteria > Enterobacteria > Rahnella)
Derived from the reference map by orthology, which does not show that the pathway is active here.
Class: Metabolism > Energy metabolism

[Phosphate acetyltransferase-acetate kinase pathway, acetyl-CoA => acetate (module M00579, complete in this genome)]
1) Acetyl-CoA <=> Acetyl phosphate. Acetyl-CoA + Orthophosphate <=> CoA + Acetyl phosphate (R00230, EC 2.3.1.8). Catalysed by phosphate acetyltransferase: Rahaq_1251.
2) Acetyl phosphate <=> Acetate. ATP + Acetate <=> ADP + Acetyl phosphate (R00315, EC 2.7.2.1). Catalysed by acetate kinase: Rahaq_1252.

[Reductive citrate cycle (Arnon-Buchanan cycle) (module M00173, partly present)]
1) Acetyl-CoA => Pyruvate. 2 Reduced ferredoxin + Acetyl-CoA + CO2 + 2 H+ <=> 2 Oxidized ferredoxin + Pyruvate + CoA (R01196, EC 1.2.7.1). Catalysed by pyruvate-ferredoxin/flavodoxin oxidoreductase: Rahaq_2080. Alternatively: Pyruvate + CoA + Oxidized flavodoxin <=> Acetyl-CoA + CO2 + Reduced flavodoxin (R10866, EC 1.2.8.1). Catalysed by pyruvate-ferredoxin/flavodoxin oxidoreductase: Rahaq_2080.
2) Pyruvate => Phosphoenolpyruvate. ATP + Pyruvate + H2O <=> AMP + Phosphoenolpyruvate + Orthophosphate (R00199, EC 2.7.9.2). Catalysed by pyruvate, water dikinase: Rahaq_2805.
3) Phosphoenolpyruvate => Oxaloacetate. Orthophosphate + Oxaloacetate <=> H2O + Phosphoenolpyruvate + CO2 (R00345, EC 4.1.1.31). Catalysed by phosphoenolpyruvate carboxylase: Rahaq_4301.
4) Oxaloacetate => (S)-Malate. (S)-Malate + NAD+ <=> Oxaloacetate + NADH + H+ (R00342, EC 1.1.1.37). Catalysed by malate dehydrogenase: Rahaq_0465.
5) (S)-Malate <=> Fumarate. (S)-Malate <=> Fumarate + H2O (R01082, EC 4.2.1.2). Catalysed by fumarate hydratase, class I: Rahaq_5029; fumarate hydratase, class II: Rahaq_2205.
6) Fumarate <=> Succinate. Quinone + Succinate <=> Hydroquinone + Fumarate (R02164, EC 1.3.5.1). Catalysed by succinate dehydrogenase flavoprotein subunit: Rahaq_3151; succinate dehydrogenase iron-sulfur subunit: Rahaq_3150; succinate dehydrogenase cytochrome b subunit: Rahaq_3153; succinate dehydrogenase membrane anchor subunit: Rahaq_3152; succinate dehydrogenase flavoprotein subunit: Rahaq_0413; succinate dehydrogenase iron-sulfur subunit: Rahaq_0412; succinate dehydrogenase subunit C: Rahaq_0411; succinate dehydrogenase subunit D: Rahaq_0410. Alternatively: Succinate + NAD+ <=> Fumarate + NADH + H+ (R00402, EC 1.3.1.6). Catalysed by fumarate reductase (NADH): Rahaq_2310, Rahaq_5031.
7) Succinate => Succinyl-CoA. ATP + Succinate + CoA <=> ADP + Orthophosphate + Succinyl-CoA (R00405, EC 6.2.1.5). Catalysed by succinyl-CoA synthetase alpha subunit: Rahaq_3146; succinyl-CoA synthetase beta subunit: Rahaq_3147.
8) Succinyl-CoA => 2-Oxoglutarate. Reaction R01197. No gene is listed for this step.
9) 2-Oxoglutarate => Isocitrate. Isocitrate + NADP+ <=> 2-Oxoglutarate + CO2 + NADPH + H+ (R00267, EC 1.1.1.42). Catalysed by isocitrate dehydrogenase: Rahaq_2919.
10) Isocitrate => cis-Aconitate. Isocitrate <=> cis-Aconitate + H2O (R01900, EC 4.2.1.3). Catalysed by aconitate hydratase: Rahaq_2603; aconitate hydratase 2 / 2-methylisocitrate dehydratase: Rahaq_3692.
11) cis-Aconitate => Citrate. Citrate <=> cis-Aconitate + H2O (R01325, EC 4.2.1.3). Catalysed by aconitate hydratase: Rahaq_2603; aconitate hydratase 2 / 2-methylisocitrate dehydratase: Rahaq_3692.
12) Citrate => (3S)-Citryl-CoA. Reaction R01322. No gene is listed for this step.
13) (3S)-Citryl-CoA => Oxaloacetate + Acetyl-CoA. Reaction R00354. No gene is listed for this step.

[Further reactions]
  Acetyl-CoA => Malonyl-CoA. ATP + Acetyl-CoA + HCO3- <=> ADP + Orthophosphate + Malonyl-CoA (R00742, EC 6.4.1.2). Catalysed by acetyl-CoA carboxylase, biotin carboxylase subunit: Rahaq_4020; acetyl-CoA carboxylase carboxyl transferase subunit alpha: Rahaq_0879; acetyl-CoA carboxylase carboxyl transferase subunit beta: Rahaq_1230; acetyl-CoA carboxylase biotin carboxyl carrier protein: Rahaq_4019.
  CO2 => Formate. CO2 + Hydrogen <=> Formate (R12754, EC 1.17.98.5). Catalysed by formate dehydrogenase (hydrogenase) / hydrogen-dependent carbon dioxide reductase: Rahaq_1149.
  10-Formyltetrahydrofolate => 5,10-Methenyltetrahydrofolate. 5,10-Methenyltetrahydrofolate + H2O <=> 10-Formyltetrahydrofolate + H+ (R01655, EC 3.5.4.9). Catalysed by methylenetetrahydrofolate dehydrogenase (NADP+) / methenyltetrahydrofolate cyclohydrolase: Rahaq_3245.
  5,10-Methenyltetrahydrofolate => 5,10-Methylenetetrahydrofolate. 5,10-Methylenetetrahydrofolate + NADP+ <=> 5,10-Methenyltetrahydrofolate + NADPH (R01220, EC 1.5.1.5). Catalysed by methylenetetrahydrofolate dehydrogenase (NADP+) / methenyltetrahydrofolate cyclohydrolase: Rahaq_3245.
  5,10-Methylenetetrahydrofolate => 5-Methyltetrahydrofolate. 5-Methyltetrahydrofolate + NAD+ <=> 5,10-Methylenetetrahydrofolate + NADH + H+ (R07168, EC 1.5.1.54). Catalysed by methylenetetrahydrofolate reductase (NADH): Rahaq_4302.
  Acetate => Acetyl-CoA. ATP + Acetate + CoA <=> AMP + Diphosphate + Acetyl-CoA (R00235, EC 6.2.1.1). Catalysed by acetyl-CoA synthetase: Rahaq_0385.

[Modules complete in this genome]
  Phosphate acetyltransferase-acetate kinase pathway, acetyl-CoA => acetate (M00579)
